GMP biosynthesis via salvage pathway in Xenorhabdus ishibashii

Class: Purine metabolism. Proteins placed by automatic annotation (unreviewed entries).

Sub-pathway: GMP from guanine
Step 1 of 1: hypoxanthine phosphoribosyltransferase (EC 2.4.2.8); xanthine phosphoribosyltransferase (EC 2.4.2.22). Genes: gpt (Xish_02656, A0A2D0KJ43)
  IMP + diphosphate = hypoxanthine + 5-phospho-alpha-D-ribose 1-diphosphate [RHEA:17973]
  GMP + diphosphate = guanine + 5-phospho-alpha-D-ribose 1-diphosphate [RHEA:25424]
  XMP + diphosphate = xanthine + 5-phospho-alpha-D-ribose 1-diphosphate [RHEA:10800]

Not placed at a step:
Member: inosine kinase (EC 2.7.1.73). Genes: gsk (Xish_02283, A0A2D0KI03)
  guanosine + ATP = GMP + ADP + H(+) [RHEA:27710]
  inosine + ATP = IMP + ADP + H(+) [RHEA:21140]
